Cell cycle

Organism: Oryza barthii
Source: Plant Reactome R-OBA-9640670; GO: cell cycle (GO:0007049)

Inferred computationally, by protein orthology, from the curated rice pathway; names of forms and residue numbers follow that pathway's proteins.

Parent pathway: Cellular processes
Contains the pathways:
- Mitosis

Members (sub-pathways included) (61): MCM7, OBART01G06650, OBART01G09350, OBART01G09650, OBART01G18810, OBART01G26520, OBART01G26740, OBART01G37740, OBART01G38610, OBART02G01790, OBART02G19430, OBART02G33540, OBART02G34400, OBART02G35980, OBART02G36480, OBART02G38110, OBART03G02280, OBART03G02980, OBART03G06230, OBART03G08260, OBART03G14410, OBART03G33420, OBART03G34910, OBART03G36990, OBART04G00680, OBART04G03240, OBART04G22060, OBART04G23330, OBART05G02940, OBART05G04280, OBART05G08210, OBART05G18870, OBART05G20090, OBART06G05680, OBART06G07220, OBART06G25700, OBART07G11140, OBART07G23030, OBART08G08570, OBART08G18200, OBART08G21990, OBART09G00540, OBART09G08530, OBART09G13290, OBART09G18010, OBART10G09240, OBART10G11350, OBART10G12930, OBART10G14020, OBART10G14110, OBART11G01680, OBART11G05340, OBART11G05560, OBART11G13590, OBART11G15850, OBART11G17470, OBART11G19850, OBART12G01390, OBART12G03570, OBART12G04580, OBART12G07200